Organism: Puniceicoccus CR14, genome GCF_033100135.1 (Verrucomicrobiota); 2 of 37 orthologous groups of one pathway present.

- MltE, Lytic murein transglycosylase or regulatory protein (may contain LysM/invasin domain), includes type III secretion system proteins IagB/IpgF/YsaH (COG0741): RZN69_RS14165 (WP_317831771.1, 180 aa)
- YopM, Type III secretion system effector YopM, contains leucine-rich repeats (COG4886): RZN69_RS08650 (WP_317835701.1, 733 aa), RZN69_RS11120 (WP_317836212.1, 1105 aa), RZN69_RS11625 (WP_317831094.1, 480 aa)
Not found in this genome: FlgN (COG3418), LcrH (COG6021), LcrQ (COG6030), SctA (COG6009), SctB (COG6010), SctD (COG6011), SctE (COG5613), SctF (COG6012), SctG (COG3126), SctI (COG6013), SctJ (COG4669), SctK (COG6014), SctL (COG1317), SctN (COG1157), SctO (COG6015), SctP (COG6016), SctQ (COG1886), SctR (COG4790), SctS (COG4794), SctT (COG4791), SctU (COG4792), SctV (COG4789), SctW (COG6017), SycN (COG6023), TyeA (COG6024), YlqH (COG2257), YopE (COG6025), YopH (COG5599), YopP (COG6026), YopR (COG6028), YopT (COG6029), YscB (COG6020), YscE (COG6019), YscG (COG6018), YscX (COG6022)

Pathway or system: Type III secretion system.
